Organism: Fusarium acutatum. Proteins placed by automatic annotation (unreviewed entries).

Sub-pathway: chorismate from D-erythrose 4-phosphate and phosphoenolpyruvate
Step 1 of 7: 3-deoxy-7-phosphoheptulonate synthase (EC 2.5.1.54). Genes: FACUT_10207 (A0A8H4JGB2), FACUT_4962 (A0A8H4NMH9)
  D-erythrose 4-phosphate + phosphoenolpyruvate + H2O = 7-phospho-2-dehydro-3-deoxy-D-arabino-heptonate + phosphate [RHEA:14717]
Step 6 of 7: 3-phosphoshikimate 1-carboxyvinyltransferase (EC 2.5.1.19); 3-dehydroquinate synthase (EC 4.2.3.4); 3-dehydroquinate dehydratase (EC 4.2.1.10); shikimate dehydrogenase (NADP(+)) (EC 1.1.1.25); shikimate kinase (EC 2.7.1.71). Genes: FACUT_12382 (A0A8H4JBE2)
  3-phosphoshikimate + phosphoenolpyruvate = 5-O-(1-carboxyvinyl)-3-phosphoshikimate + phosphate [RHEA:21256]
  7-phospho-2-dehydro-3-deoxy-D-arabino-heptonate = 3-dehydroquinate + phosphate [RHEA:21968]
  3-dehydroquinate = 3-dehydroshikimate + H2O [RHEA:21096]
  shikimate + NADP(+) = 3-dehydroshikimate + NADPH + H(+) [RHEA:17737]
  shikimate + ATP = 3-phosphoshikimate + ADP + H(+) [RHEA:13121]
Step 7 of 7: chorismate synthase (EC 4.2.3.5). Genes: FACUT_8244 (A0A8H4JN65)
  5-O-(1-carboxyvinyl)-3-phosphoshikimate = chorismate + phosphate [RHEA:21020]

Not placed at a step:
Other members. Genes: FACUT_8624 (A0A8H4NG14)

Pathway: chorismate biosynthesis (metabolic intermediate biosynthesis) in Fusarium acutatum.
